TRNA-queuosine biosynthesis in Pseudoroseicyclus aestuarii

Class: tRNA modification. Proteins placed by automatic annotation (unreviewed entries).

Member: preQ1 synthase (EC 1.7.1.13). Genes: queF (DFP88_101780, A0A318T6M2)
  7-aminomethyl-7-carbaguanine + 2 NADP(+) = 7-cyano-7-carbaguanine + 2 NADPH + 3 H(+) [RHEA:13409]
Member: tRNA-guanosine(34) preQ1 transglycosylase (EC 2.4.2.29). Genes: tgt (DFP88_1049, A0A318SZN3)
  7-aminomethyl-7-carbaguanine + guanosine(34) in tRNA = 7-aminomethyl-7-carbaguanosine(34) in tRNA + guanine [RHEA:24104]
Member: S-adenosylmethionine:tRNA ribosyltransferase-isomerase (EC 2.4.99.17). Genes: queA (DFP88_101467, A0A318SWU8)
  7-aminomethyl-7-carbaguanosine(34) in tRNA + S-adenosyl-L-methionine = epoxyqueuosine(34) in tRNA + adenine + L-methionine + 2 H(+) [RHEA:32155]
Member: epoxyqueuosine reductase (EC 1.17.99.6). Genes: queH (DFP88_102908, A0A318ST12)
  epoxyqueuosine(34) in tRNA + AH2 = queuosine(34) in tRNA + A + H2O [RHEA:32159]
